Butanoate metabolism in Algoriphagus alkaliphilus DSM 22703
Subsystem of EMBL GEMs Algoriphagus alkaliphilus DSM 22703, a genome-scale metabolic model of Algoriphagus alkaliphilus DSM 22703. It holds 3 reactions and 4 genes.
The model file names no subsystems; reactions are grouped by the subsystem or pathway that their identifiers have in BiGG, VMH, KEGG or MetaCyc, so a group may be only a fragment of its pathway.

reaction | equation | compartment | EC | gene rule | PMID
ACTD: Acetoin dehydrogenase | Nicotinamide adenine dinucleotide + R Acetoin -> H+ + Nicotinamide adenine dinucleotide - reduced + Diacetyl | cytosol | 1.1.1.303 | WP_092729905.1 | -
ACTDa: Acetoin dehydrogenase | Nicotinamide adenine dinucleotide phosphate + R Acetoin -> H+ + Nicotinamide adenine dinucleotide phosphate - reduced + Diacetyl | cytosol | - | WP_092729905.1 | -
HCO3E: HCO3 equilibration reaction | CO2 + H2O <-> H+ + Bicarbonate | cytosol | 4.2.1.1 | WP_092728618.1 or WP_092729351.1 or WP_092729846.1 (can also be spontaneous) | -

Genes: WP_092729905.1, WP_092728618.1, WP_092729351.1, WP_092729846.1